MapMan bin: Cellular respiration > tricarboxylic acid cycle > succinate dehydrogenase complex > assembly
Species: Sequoiadendron giganteum
Database: MapMan bin assignment (PLAZA 5.0)
Identifier: 2.3.6.2
Parent bin: Cellular respiration > tricarboxylic acid cycle > succinate dehydrogenase complex
Child terms with annotated genes: Cellular respiration > tricarboxylic acid cycle > succinate dehydrogenase complex > assembly > assembly factor (SDHAF4) (1)

Cellular respiration > tricarboxylic acid cycle > succinate dehydrogenase complex > assembly > assembly factor (SDHAF4) (1):
SEGI_38766
